A KEGG organism pathway
Organism: Subtercola endophyticus (Prokaryotes > Bacteria > Actinomycetota > Subtercola)
Projected from a reference pathway through KEGG orthologs, so not all of it need apply to this organism.

## Reaction sequence 1
Step 1: D-Fructose 6-phosphate => D-Glucosamine 6-phosphate. L-Glutamine + D-Fructose 6-phosphate <=> L-Glutamate + D-Glucosamine 6-phosphate (R00768, EC 2.6.1.16). Catalysed by glutamine---fructose-6-phosphate transaminase (isomerizing): glmS (LQ955_00735), glmS (LQ955_05705).
Step 2: D-Glucosamine 6-phosphate <=> alpha-D-Glucosamine 1-phosphate. alpha-D-Glucosamine 1-phosphate <=> D-Glucosamine 6-phosphate (R02060, EC 5.4.2.10). Catalysed by phosphoglucosamine mutase: glmM (LQ955_00725).
Step 3: alpha-D-Glucosamine 1-phosphate => N-Acetyl-alpha-D-glucosamine 1-phosphate. Acetyl-CoA + alpha-D-Glucosamine 1-phosphate <=> CoA + N-Acetyl-alpha-D-glucosamine 1-phosphate (R05332, EC 2.3.1.157). Catalysed by bifunctional UDP-N-acetylglucosamine pyrophosphorylase / glucosamine-1-phosphate N-acetyltransferase: LQ955_02910.
Step 4: N-Acetyl-alpha-D-glucosamine 1-phosphate => UDP-N-acetyl-alpha-D-glucosamine. UTP + N-Acetyl-alpha-D-glucosamine 1-phosphate <=> Diphosphate + UDP-N-acetyl-alpha-D-glucosamine (R00416, EC 2.7.7.23). Catalysed by bifunctional UDP-N-acetylglucosamine pyrophosphorylase / glucosamine-1-phosphate N-acetyltransferase: LQ955_02910.
Step 5: UDP-N-acetyl-alpha-D-glucosamine => UDP-N-acetyl-3-(1-carboxyvinyl)-D-glucosamine. Phosphoenolpyruvate + UDP-N-acetyl-alpha-D-glucosamine <=> UDP-N-acetyl-3-(1-carboxyvinyl)-D-glucosamine + Orthophosphate (R00660, EC 2.5.1.7). Catalysed by UDP-N-acetylglucosamine 1-carboxyvinyltransferase: murA (LQ955_10240).
Step 6: UDP-N-acetyl-3-(1-carboxyvinyl)-D-glucosamine => UDP-N-acetylmuramate. UDP-N-acetylmuramate + NAD+ <=> UDP-N-acetyl-3-(1-carboxyvinyl)-D-glucosamine + NADH + H+ (R03191, EC 1.3.1.98). Catalysed by UDP-N-acetylmuramate dehydrogenase: LQ955_13285. Alternatively: UDP-N-acetylmuramate + NADP+ <=> UDP-N-acetyl-3-(1-carboxyvinyl)-D-glucosamine + NADPH + H+ (R03192, EC 1.3.1.98). Catalysed by UDP-N-acetylmuramate dehydrogenase: LQ955_13285.

## Reaction sequence 2
Step 1: alpha-D-Glucose => alpha-D-Glucose 6-phosphate. ATP + alpha-D-Glucose <=> ADP + alpha-D-Glucose 6-phosphate (R01786, EC 2.7.1.2). Catalysed by glucokinase: LQ955_07035, LQ955_17085. Alternatively: Polyphosphate + alpha-D-Glucose <=> Polyphosphate + alpha-D-Glucose 6-phosphate (R02189, EC 2.7.1.63). Catalysed by polyphosphate glucokinase: LQ955_05405.
Step 2: alpha-D-Glucose 6-phosphate <=> D-Glucose 1-phosphate. D-Glucose 1-phosphate <=> alpha-D-Glucose 6-phosphate (R00959, EC 5.4.2.2). Catalysed by phosphoglucomutase: pgm (LQ955_16525).
Step 3: D-Glucose 1-phosphate <=> UDP-glucose. UTP + D-Glucose 1-phosphate <=> Diphosphate + UDP-glucose (R00289, EC 2.7.7.9). Catalysed by UTP--glucose-1-phosphate uridylyltransferase: galU (LQ955_02290).

## Reaction sequence 3
Step 1: D-Fructose 6-phosphate <=> D-Mannose 6-phosphate. D-Mannose 6-phosphate <=> D-Fructose 6-phosphate (R00772, EC 5.3.1.8). Catalysed by mannose-6-phosphate isomerase: manA (LQ955_11805).
Step 2: D-Mannose 6-phosphate <=> D-Mannose 1-phosphate (R01818, EC 5.4.2.8). Catalysed by phosphomannomutase: LQ955_12040.
Step 3: D-Mannose 1-phosphate <=> GDP-mannose. GTP + D-Mannose 1-phosphate <=> Diphosphate + GDP-mannose (R00885, EC 2.7.7.13). Catalysed by mannose-1-phosphate guanylyltransferase: LQ955_12100.

## Reaction sequence 4
Step 1: alpha-D-Galactose => alpha-D-Galactose 1-phosphate. ATP + alpha-D-Galactose <=> ADP + alpha-D-Galactose 1-phosphate (R01092, EC 2.7.1.6). Catalysed by galactokinase: galK (LQ955_18790).
Step 2: alpha-D-Galactose 1-phosphate <=> UDP-alpha-D-galactose. UDP-glucose + alpha-D-Galactose 1-phosphate <=> D-Glucose 1-phosphate + UDP-alpha-D-galactose (R00955, EC 2.7.7.12). Catalysed by UDPglucose--hexose-1-phosphate uridylyltransferase: galT (LQ955_18785).

## Further reactions
* UDP-glucose => UDP-glucuronate. UDP-glucose + H2O + 2 NAD+ <=> UDP-glucuronate + 2 NADH + 2 H+ (R00286, EC 1.1.1.22). Catalysed by UDPglucose 6-dehydrogenase: LQ955_12505.
* UDP-glucose <=> UDP-alpha-D-galactose (R00291, EC 5.1.3.2). Catalysed by UDP-glucose 4-epimerase: galE (LQ955_18800).
* D-Glucosamine 6-phosphate => D-Fructose 6-phosphate. D-Glucosamine 6-phosphate + H2O <=> D-Fructose 6-phosphate + Ammonia (R00765, EC 3.5.99.6). Catalysed by glucosamine-6-phosphate deaminase: LQ955_18660.
* N-Acetyl-D-glucosamine 6-phosphate => D-Glucosamine 6-phosphate. N-Acetyl-D-glucosamine 6-phosphate + H2O <=> D-Glucosamine 6-phosphate + Acetate (R02059, EC 3.5.1.25). Catalysed by N-acetylglucosamine-6-phosphate deacetylase: nagA (LQ955_00980).
* Chitobiose => N-Acetyl-D-glucosamine. Chitobiose + H2O <=> 2 N-Acetyl-D-glucosamine (R00022, EC 3.2.1.52). Catalysed by beta-N-acetylhexosaminidase: LQ955_18670.
* alpha-D-Glucose 6-phosphate <=> beta-D-Fructose 6-phosphate (R02740, EC 5.3.1.9). Catalysed by glucose-6-phosphate isomerase: LQ955_06235, pgi (LQ955_17645).
* alpha-D-Glucose 6-phosphate <=> D-Fructose 6-phosphate (R13199, EC 5.3.1.9). Catalysed by glucose-6-phosphate isomerase: LQ955_06235, pgi.
* D-Glucose 1-phosphate <=> ADP-glucose. ATP + D-Glucose 1-phosphate <=> Diphosphate + ADP-glucose (R00948, EC 2.7.7.27). Catalysed by glucose-1-phosphate adenylyltransferase: LQ955_06330.
* D-Glucose 1-phosphate => dTDP-glucose. dTTP + D-Glucose 1-phosphate <=> Diphosphate + dTDP-glucose (R02328, EC 2.7.7.24). Catalysed by glucose-1-phosphate thymidylyltransferase: rfbA (LQ955_12490).
* 1,4-beta-D-Xylan => D-Xylose. D-Xylose + 1,4-beta-D-Xylan <=> 1,4-beta-D-Xylan + H2O (R01433, EC 3.2.1.37). Catalysed by xylan 1,4-beta-xylosidase: LQ955_07785.
* Arabinan => L-Arabinose. Arabinan + H2O <=> Arabinan + L-Arabinose (R01762, EC 3.2.1.55). Catalysed by alpha-L-arabinofuranosidase: LQ955_03890.

This pathway is Amino sugar and nucleotide sugar metabolism - Subtercola endophyticus.
KEGG pathway suba00520
Class: Metabolism > Glycan biosynthesis and metabolism

## Modules complete in this genome
* UDP-Glc biosynthesis, Glc => UDP-Glc (M00549)
* UDP-Gal biosynthesis, Gal => UDP-Gal (M00554)
* UDP-GlcNAc biosynthesis, prokaryotes, Fru-6P => UDP-GlcNAc (M00909)
* UDP-MurNAc biosynthesis, Fru-6P => UDP-MurNAc (M00995)
* GDP-Man biosynthesis, Fru-6P => GDP-Man (M01000)
